Methanobrevibacter gottschalkii (mohammadrezazargar/cowmunity1.0): Phenylalanine, tyrosine and tryptophan biosynthesis
Organism: Methanobrevibacter gottschalkii
18 reactions and 18 genes.
The model file names no subsystems; reactions are grouped by the subsystem or pathway that their identifiers have in BiGG, VMH, KEGG or MetaCyc, so a group may be only a fragment of its pathway.

- Oxaloacetate + Pretyrosine <=> L-Aspartate + Prephenate in the cytosol_0. L-arogenate:2-oxoglutarate aminotransferase (EC 2.6.1.57, 2.6.1.78), encoded by fig|190974.3.peg.165 or fig|190974.3.peg.951.
- H+ + Prephenate => H2O + CO2 + Phenylpyruvate in the cytosol_0. prephenate hydro-lyase (decarboxylating; phenylpyruvate-forming) (EC 4.2.1.51, 4.2.1.91), encoded by fig|190974.3.peg.1533.
- NAD + Prephenate => NADH + CO2 + p-hydroxyphenylpyruvate in the cytosol_0. Prephenate:NAD+ oxidoreductase(decarboxylating) (EC 1.3.1.12), encoded by fig|190974.3.peg.861.
- NADP + Prephenate => NADPH + CO2 + p-hydroxyphenylpyruvate in the cytosol_0. Prephenate:NADP+ oxidoreductase(decarboxylating) (EC 1.3.1.13), encoded by fig|190974.3.peg.861.
- H2O + Phosphoenolpyruvate + D-Erythrose4-phosphate => Phosphate + DAHP in the cytosol_0. Phosphoenolpyruvate:D-erythrose-4-phosphate C-(1-carboxyvinyl)transferase (phosphate hydrolysing, 2-carboxy-2-oxoethyl-forming) (EC 2.5.1.54, 4.1.2.15), no gene assigned.
- DAHP => Phosphate + 5-Dehydroquinate in the cytosol_0. 2-Dehydro-3-deoxy-D-arabino-heptonate 7-phosphate phosphate-lyase (cyclyzing) (EC 4.2.3.4), encoded by fig|190974.3.peg.311.
- 5-Dehydroquinate => H2O + 3-Dehydroshikimate in the cytosol_0. 3-Dehydroquinate hydro-lyase (EC 4.2.1.10), encoded by fig|190974.3.peg.559.
- NADP + Shikimate <=> NADPH + H+ + 3-Dehydroshikimate in the cytosol_0. Shikimate:NADP+ 3-oxidoreductase (EC 1.1.1.25, 1.1.1.282), encoded by fig|190974.3.peg.1407.
- ATP + Shikimate <=> ADP + H+ + 3-phosphoshikimate in the cytosol_0. ATP:shikimate 3-phosphotransferase (EC 2.7.1.71), encoded by fig|190974.3.peg.739.
- Phosphoenolpyruvate + 3-phosphoshikimate <=> Phosphate + 5-O--1-Carboxyvinyl-3-phosphoshikimate in the cytosol_0. Phosphoenolpyruvate:3-phosphoshikimate 5-O-(1-carboxyvinyl)-transferase (EC 2.5.1.19), encoded by fig|190974.3.peg.593.
- 5-O--1-Carboxyvinyl-3-phosphoshikimate => Phosphate + Chorismate in the cytosol_0. 5-O-(1-Carboxyvinyl)-3-phosphoshikimate phosphate-lyase (chorismate-forming) (EC 4.2.3.5), encoded by fig|190974.3.peg.1135.
- NH3 + Chorismate => H2O + Pyruvate + H+ + Anthranilate in the cytosol_0. chorismate pyruvate-lyase (amino-accepting; anthranilate-forming) (EC 4.1.3.27), encoded by fig|190974.3.peg.1449 and fig|190974.3.peg.1450.
- Anthranilate + PRPP => PPi + H+ + N-5-phosphoribosyl-anthranilate in the cytosol_0. N-(5-Phospho-D-ribosyl)anthranilate:pyrophosphate phosphoribosyl-transferase (EC 2.4.2.18), encoded by fig|190974.3.peg.1451.
- N-5-phosphoribosyl-anthranilate <=> 1-(2-carboxyphenylamino)-1-deoxyribulose 5-phosphate in the cytosol_0. N-(5-Phospho-beta-D-ribosyl)anthranilate ketol-isomerase (EC 5.3.1.24), encoded by fig|190974.3.peg.1453.
- H+ + 1-(2-carboxyphenylamino)-1-deoxyribulose 5-phosphate => H2O + CO2 + Indoleglycerol phosphate in the cytosol_0. 1-(2-Carboxyphenylamino)-1-deoxy-D-ribulose-5-phosphate carboxy-lyase(cyclizing) (EC 4.1.1.48), encoded by fig|190974.3.peg.1452.
- Indoleglycerol phosphate <=> Glyceraldehyde3-phosphate + indol in the cytosol_0. (1S,2R)-1-C-(indol-3-yl)glycerol 3-phosphate D-glyceraldehyde-3-phosphate-lyase (EC 4.1.2.8, 4.2.1.20), encoded by (fig|190974.3.peg.1455 and fig|190974.3.peg.1454) or fig|190974.3.peg.1131.
- L-Serine + indol => H2O + L-Tryptophan in the cytosol_0. L-serine hydro-lyase (adding indole; L-tryptophan-forming) (EC 4.2.1.122, 4.2.1.20), encoded by (fig|190974.3.peg.1455 and fig|190974.3.peg.1454) or fig|190974.3.peg.1131.
- L-Glutamine + Chorismate => Pyruvate + L-Glutamate + H+ + Anthranilate in the cytosol_0. Chorismate pyruvate-lyase (amino-accepting) (EC 4.1.3.27), encoded by fig|190974.3.peg.1450 and fig|190974.3.peg.1449.

Genes: fig|190974.3.peg.1455, fig|190974.3.peg.1454, fig|190974.3.peg.1131, fig|190974.3.peg.1449, fig|190974.3.peg.1450, fig|190974.3.peg.1451, fig|190974.3.peg.1533, fig|190974.3.peg.1135, fig|190974.3.peg.861, fig|190974.3.peg.165, fig|190974.3.peg.951, fig|190974.3.peg.739, fig|190974.3.peg.1407, fig|190974.3.peg.311, fig|190974.3.peg.559, fig|190974.3.peg.593, fig|190974.3.peg.1452, fig|190974.3.peg.1453